Na+-translocating Fd:NADH oxidoreductase in Luteibacter rhizovicinus DSM 16549 LJ96

Genome GCF_001887595.1 (Gammaproteobacteria); 1 of 6 orthologous groups present.

- RnfB, Na+-translocating ferredoxin:NAD+ oxidoreductase RNF, RnfB subunit (COG2878; EC 7.2.1.2): BJI69_RS15315 (WP_046967163.1, 202 aa)
  2 reduced [2Fe-2S]-[ferredoxin] + Na(+)(in) + NAD(+) + H(+) = 2 oxidized [2Fe-2S]-[ferredoxin] + Na(+)(out) + NADH
Not found in this genome: RnfA (COG4657), RnfC (COG4656), RnfD (COG4658), RnfE (COG4660), RnfG (COG4659)
